Phosphatidylglycerol biosynthesis in Mammaliicoccus stepanovicii

Class: Phospholipid metabolism. Proteins placed by automatic annotation (unreviewed entries).

Sub-pathway: phosphatidylglycerol from CDP-diacylglycerol
Step 1 of 2: CDP-diacylglycerol--glycerol-3-phosphate 1-phosphatidyltransferase (EC 2.7.8.5). Genes: pgsA (SAMEA4384403_01518, A0A239ZGL1)
  a CDP-1,2-diacyl-sn-glycerol + sn-glycerol 3-phosphate = a 1,2-diacyl-sn-glycero-3-phospho-(1'-sn-glycero-3'-phosphate) + CMP + H(+) [RHEA:12593]
